Organism: Secale cereale
Source: MapMan bin assignment (PLAZA 5.0)

Genes assigned to this bin (1):
- GWHGASIY008370

MapMan bin: Vesicle trafficking > post-Golgi trafficking > target membrane fusion > regulation > regulatory protein (VPS45)
Identifier: 22.3.5.2.1
Parent bin: Vesicle trafficking > post-Golgi trafficking > target membrane fusion > regulation
